Lipid IV(A) biosynthesis in Rhodovulum marinum

Class: Glycolipid biosynthesis. Proteins placed by automatic annotation (unreviewed entries).

Sub-pathway: lipid IV(A) from (3R)-3-hydroxytetradecanoyl-[acyl-carrier-protein] and UDP-N-acetyl-alpha-D-glucosamine
Step 1 of 6: acyl-[acyl-carrier-protein]--UDP-N-acetylglucosamine O-acyltransferase (EC 2.3.1.129). Genes: lpxA (EV662_106163, A0A4R2PY04)
  a (3R)-hydroxyacyl-[ACP] + UDP-N-acetyl-alpha-D-glucosamine = a UDP-3-O-[(3R)-3-hydroxyacyl]-N-acetyl-alpha-D-glucosamine + holo-[ACP] [RHEA:67812]
Step 2 of 6: UDP-3-O-acyl-N-acetylglucosamine deacetylase (EC 3.5.1.108). Genes: lpxC (EV662_102314, A0A4R2Q8I6)
  a UDP-3-O-[(3R)-3-hydroxyacyl]-N-acetyl-alpha-D-glucosamine + H2O = a UDP-3-O-[(3R)-3-hydroxyacyl]-alpha-D-glucosamine + acetate [RHEA:67816]
Step 6 of 6: tetraacyldisaccharide 4'-kinase (EC 2.7.1.130). Genes: lpxK (EV662_1086, A0A4R2PVK4)
  a lipid A disaccharide + ATP = a lipid IVA + ADP + H(+) [RHEA:67840]
